CDP-diacylglycerol biosynthesis in Actinoplanes teichomyceticus

Class: Phospholipid metabolism. Proteins placed by automatic annotation (unreviewed entries).

Sub-pathway: CDP-diacylglycerol from sn-glycerol 3-phosphate
Step 3 of 3: phosphatidate cytidylyltransferase (EC 2.7.7.41). Genes: FHX34_101331 (A0A561WND6)
  a 1,2-diacyl-sn-glycero-3-phosphate + CTP + H(+) = a CDP-1,2-diacyl-sn-glycerol + diphosphate [RHEA:16229]
